One subsystem of EMBL GEMs Mycobacterium franklinii CV002, a genome-scale metabolic model of Mycobacterium franklinii CV002: 6 reactions and 11 genes.
The model file names no subsystems; reactions are grouped by the subsystem or pathway that their identifiers have in BiGG, VMH, KEGG or MetaCyc, so a group may be only a fragment of its pathway.

- ATP + CoA + Hexadecanoate (n-C16:0) -> AMP + Palmitoyl-CoA (n-C16:0CoA) + Diphosphate in the cytosol. Fatty acid  CoA ligase  hexadecanoate (EC 6.2.1.3), encoded by WP_067992169.1 or WP_078332910.1 or WP_078333287.1 or WP_078333414.1 or WP_078333616.1 or WP_078333904.1 or WP_078334137.1 or WP_078335002.1 or WP_078335379.1 or WP_078336095.1.
- ATP + CoA + Hexadecenoate (n-C16:1) -> AMP + Hexadecenoyl-CoA (n-C16:1CoA) + Diphosphate in the cytosol. Fatty acid  CoA ligase  hexadecenoate, encoded by WP_067992169.1 or WP_078332910.1 or WP_078333287.1 or WP_078333904.1 or WP_078334137.1 or WP_078336095.1.
- ATP + CoA + Octadecanoate (n-C18:0) -> AMP + Diphosphate + Stearoyl-CoA (n-C18:0CoA) in the cytosol. Fatty acid  CoA ligase  octadecanoate (EC 6.2.1.3), encoded by WP_078332910.1 or WP_078334137.1.
- ATP + CoA + Octadecenoate (n-C18:1) -> AMP + Octadecenoyl-CoA (n-C18:1CoA) + Diphosphate in the cytosol. Fatty acid  CoA ligase  octadecenoate, encoded by WP_067992169.1 or WP_078332910.1 or WP_078333287.1 or WP_078333904.1 or WP_078334137.1 or WP_078335335.1 or WP_078336095.1.
- ATP + CoA + Arachidic acid -> AMP + Diphosphate + Arachidyl coenzyme A in the cytosol. Fatty-acid--CoA ligase, encoded by WP_078332910.1 or WP_078334137.1.
- ATP + CoA + Octanoate (n-C8:0) -> AMP + Octanoyl-CoA (n-C8:0CoA) + Diphosphate in the cytosol. Fatty-acid--CoA ligase (octanoate) (EC 6.2.1.3), encoded by WP_078332910.1 or WP_078333616.1 or WP_078334137.1.

Subsystem: Fatty acid activation